Galactose metabolism - Staphylococcus gallinarum
KEGG pathway sgai00052
Organism: Staphylococcus gallinarum (Prokaryotes > Bacteria > Bacilli > Staphylococcus)
Derived from the reference map by orthology, which does not show that the pathway is active here.
Class: Metabolism > Carbohydrate metabolism

## Galactose degradation, Leloir pathway, galactose => alpha-D-glucose-1P (module M00632, complete in this genome)
(1) D-Galactose <=> alpha-D-Galactose (R10619, EC 5.1.3.3). Catalysed by aldose 1-epimerase: K3U27_09125.
(2) alpha-D-Galactose => alpha-D-Galactose 1-phosphate. ATP + alpha-D-Galactose <=> ADP + alpha-D-Galactose 1-phosphate (R01092, EC 2.7.1.6). Catalysed by galactokinase: K3U27_09430.
(3) alpha-D-Galactose 1-phosphate + UDP-glucose <=> UDP-alpha-D-galactose + D-Glucose 1-phosphate. UDP-glucose + alpha-D-Galactose 1-phosphate <=> D-Glucose 1-phosphate + UDP-alpha-D-galactose (R00955, EC 2.7.7.12). Catalysed by UDPglucose--hexose-1-phosphate uridylyltransferase: galT (K3U27_09440).
(4) UDP-alpha-D-galactose <=> UDP-glucose. UDP-glucose <=> UDP-alpha-D-galactose (R00291, EC 5.1.3.2). Catalysed by UDP-glucose 4-epimerase: galE (K3U27_09435).

## Further reactions
  D-Galactonate => 2-Dehydro-3-deoxy-D-galactonate. D-Galactonate <=> 2-Dehydro-3-deoxy-D-galactonate + H2O (R03033, EC 4.2.1.6). Catalysed by galactonate dehydratase: dgoD (K3U27_10510).
  D-Tagatose 6-phosphate <=> D-Tagatose 1,6-bisphosphate. D-Tagatose 6-phosphate + ATP <=> D-Tagatose 1,6-bisphosphate + ADP (R03236, EC 2.7.1.11). Catalysed by 6-phosphofructokinase 1: pfkA (K3U27_06020).
  D-Tagatose 6-phosphate <=> D-Tagatose 1,6-bisphosphate. CTP + D-Tagatose 6-phosphate <=> CDP + D-Tagatose 1,6-bisphosphate (R03237, EC 2.7.1.11). Catalysed by 6-phosphofructokinase 1: pfkA.
  D-Tagatose 6-phosphate <=> D-Tagatose 1,6-bisphosphate. UTP + D-Tagatose 6-phosphate <=> UDP + D-Tagatose 1,6-bisphosphate (R03238, EC 2.7.1.11). Catalysed by 6-phosphofructokinase 1: pfkA.
  D-Tagatose 6-phosphate <=> D-Tagatose 1,6-bisphosphate. ITP + D-Tagatose 6-phosphate <=> IDP + D-Tagatose 1,6-bisphosphate (R03239, EC 2.7.1.11). Catalysed by 6-phosphofructokinase 1: pfkA.
  Galactitol => Galactitol 1-phosphate. Galactitol + Protein N(pi)-phospho-L-histidine <=> Galactitol 1-phosphate + Protein histidine (R05570, EC 2.7.1.200). Catalysed by galactitol PTS system EIIA component: K3U27_10220; galactitol PTS system EIIB component: K3U27_10225; galactitol PTS system EIIC component: K3U27_10230.
  D-Galactose <=> D-Tagatose (R13545, EC 5.3.1.4). Catalysed by L-arabinose isomerase: araA (K3U27_07310).
  alpha-D-Glucose <=> alpha-D-Glucose 6-phosphate. ATP + alpha-D-Glucose <=> ADP + alpha-D-Glucose 6-phosphate (R01786, EC 2.7.1.2). Catalysed by glucokinase: K3U27_05210.
  alpha-D-Galactosyl-(1->3)-1D-myo-inositol <=> D-Galactose + myo-Inositol. alpha-D-Galactosyl-(1->3)-1D-myo-inositol + H2O <=> myo-Inositol + D-Galactose (R01194, EC 3.2.1.22). Catalysed by alpha-galactosidase: K3U27_11775.
  Raffinose => Sucrose. Raffinose + H2O <=> D-Galactose + Sucrose (R01103, EC 3.2.1.22). Catalysed by alpha-galactosidase: K3U27_11775.
  Sucrose => D-Glucose + D-Fructose. Sucrose + H2O <=> D-Fructose + D-Glucose (R00801, EC 3.2.1.20, 3.2.1.26). Catalysed by alpha-glucosidase: K3U27_05020; beta-fructofuranosidase: K3U27_12365.
  Raffinose => Melibiose. Raffinose + H2O <=> Melibiose + D-Fructose (R02410, EC 3.2.1.26). Catalysed by beta-fructofuranosidase: K3U27_12365.
  Melibiose => D-Galactose + D-Glucose. Melibiose + H2O <=> D-Galactose + D-Glucose (R01101, EC 3.2.1.22). Catalysed by alpha-galactosidase: K3U27_11775.
  Stachyose => D-Galactose + Raffinose. Stachyose + H2O <=> Raffinose + D-Galactose (R03634, EC 3.2.1.22). Catalysed by alpha-galactosidase: K3U27_11775.
  Stachyose => D-Gal alpha 1->6D-Gal alpha 1->6D-Glucose. Stachyose + H2O <=> D-Gal alpha 1->6D-Gal alpha 1->6D-Glucose + D-Fructose (R03635, EC 3.2.1.26). Catalysed by beta-fructofuranosidase: K3U27_12365.
  D-Gal alpha 1->6D-Gal alpha 1->6D-Glucose => Melibiose + D-Galactose. D-Gal alpha 1->6D-Gal alpha 1->6D-Glucose + H2O <=> D-Galactose + Melibiose (R05549, EC 3.2.1.22). Catalysed by alpha-galactosidase: K3U27_11775.
  D-Glucose 1-phosphate <=> UDP-glucose. UTP + D-Glucose 1-phosphate <=> Diphosphate + UDP-glucose (R00289, EC 2.7.7.9). Catalysed by UTP--glucose-1-phosphate uridylyltransferase: galU (K3U27_07635).
  D-Glucose 1-phosphate <=> alpha-D-Glucose 6-phosphate (R00959, EC 5.4.2.2). Catalysed by phosphoglucomutase: K3U27_02860.
  3-beta-D-Galactosyl-sn-glycerol <=> Glycerol + D-Galactose. 3-beta-D-Galactosyl-sn-glycerol + H2O <=> D-Galactose + Glycerol (R01104, EC 3.2.1.22). Catalysed by alpha-galactosidase: K3U27_11775.
  Epimelibiose <=> D-Mannose + D-Galactose. Epimelibiose + H2O <=> D-Mannose + D-Galactose (R01329, EC 3.2.1.22). Catalysed by alpha-galactosidase: K3U27_11775.
  Melibiitol <=> D-Sorbitol + D-Galactose. Melibiitol + H2O <=> D-Sorbitol + D-Galactose (R02926, EC 3.2.1.22). Catalysed by alpha-galactosidase: K3U27_11775.

## Compounds on the reference map, across all species
UDP-glucose; D-Glucose; UDP-alpha-D-galactose; D-Fructose 6-phosphate; Sucrose; D-Fructose; D-Glucose 1-phosphate; Glycerone phosphate; Glycerol; D-Glyceraldehyde 3-phosphate; D-Galactose; myo-Inositol; D-Mannose; Lactose; alpha-D-Glucose; alpha-D-Galactose 1-phosphate; Raffinose; D-Glyceraldehyde; alpha-D-Glucose 6-phosphate; D-Sorbitol; D-Tagatose; D-Galactonate; alpha-D-Galactose; D-Tagatose 6-phosphate; D-Galactose 6-phosphate; N-Acetyl-D-galactosamine; 2-Dehydro-3-deoxy-D-galactonate; alpha-D-Galactosyl-(1->3)-1D-myo-inositol; 2-Dehydro-3-deoxy-6-phospho-D-galactonate; Stachyose; Galactitol; D-Galactosamine; D-Galactono-1,5-lactone; D-Galactono-1,4-lactone; UDP-alpha-D-galactofuranose; D-Tagatose 1,6-bisphosphate; Lactose 6'-phosphate; Melibiitol; Epimelibiose; 3-beta-D-Galactosyl-sn-glycerol; Melibiose; D-Gal alpha 1->6D-Gal alpha 1->6D-Glucose; Galactan; Galactitol 1-phosphate; N-Acetyl-D-galactosamine 6-phosphate; D-Galactosamine 6-phosphate

## Modules complete in this genome
  Galactose degradation, Leloir pathway, galactose => alpha-D-glucose-1P (M00632)
  UDP-Gal biosynthesis, Gal => UDP-Gal (M00554)

## Related pathways
  Glycolysis / Gluconeogenesis; Pentose phosphate pathway; Pentose and glucuronate interconversions; Fructose and mannose metabolism; Amino sugar and nucleotide sugar metabolism
